Glycerol degradation via glycerol kinase pathway in Enterovibrio nigricans DSM 22720

Class: Polyol metabolism. Proteins placed by automatic annotation (unreviewed entries).

Sub-pathway: sn-glycerol 3-phosphate from glycerol
Step 1 of 1: glycerol kinase (EC 2.7.1.30). Genes: glpK (SAMN02745132_01066, A0A1T4U9B5)
  glycerol + ATP = sn-glycerol 3-phosphate + ADP + H(+) [RHEA:21644]
